A KEGG organism pathway
Organism: Secundilactobacillus paracollinoides (Prokaryotes > Bacteria > Bacilli > Secundilactobacillus)
Genes are placed on KEGG's reference pathway by orthology. The organism may not use every step.

[Reaction sequence 1]
1. L-Glutamate => N-Acetyl-L-glutamate. Acetyl-CoA + L-Glutamate <=> CoA + N-Acetyl-L-glutamate (R00259, EC 2.3.1.1). Catalysed by glutamate N-acetyltransferase / amino-acid N-acetyltransferase: AYR62_11355; N-acetylglutamate synthase: AYR62_10795.
2. N-Acetyl-L-glutamate => N-Acetyl-L-glutamate 5-phosphate. ATP + N-Acetyl-L-glutamate <=> ADP + N-Acetyl-L-glutamate 5-phosphate (R02649, EC 2.7.2.8). Catalysed by acetylglutamate kinase: AYR62_11350.
3. N-Acetyl-L-glutamate 5-phosphate => N-Acetyl-L-glutamate 5-semialdehyde. N-Acetyl-L-glutamate 5-semialdehyde + Orthophosphate + NADP+ <=> N-Acetyl-L-glutamate 5-phosphate + NADPH + H+ (R03443, EC 1.2.1.38). Catalysed by N-acetyl-gamma-glutamyl-phosphate reductase: AYR62_11360.
4. N-Acetyl-L-glutamate 5-semialdehyde => N-Acetylornithine. N-Acetylornithine + 2-Oxoglutarate <=> N-Acetyl-L-glutamate 5-semialdehyde + L-Glutamate (R02283, EC 2.6.1.11). Catalysed by acetylornithine/N-succinyldiaminopimelate aminotransferase: argD (AYR62_11345).
5. N-Acetylornithine <=> L-Ornithine. N-Acetylornithine + L-Glutamate <=> L-Ornithine + N-Acetyl-L-glutamate (R02282, EC 2.3.1.35). Catalysed by glutamate N-acetyltransferase / amino-acid N-acetyltransferase: AYR62_11355.

[Reaction sequence 2]
1. Carbamoyl phosphate + L-Ornithine => L-Citrulline. Carbamoyl phosphate + L-Ornithine <=> Orthophosphate + L-Citrulline (R01398, EC 2.1.3.3). Catalysed by ornithine carbamoyltransferase: AYR62_12270, AYR62_04530.
2. L-Citrulline + L-Aspartate => N-(L-Arginino)succinate. ATP + L-Citrulline + L-Aspartate <=> AMP + Diphosphate + N-(L-Arginino)succinate (R01954, EC 6.3.4.5). Catalysed by argininosuccinate synthase: AYR62_04750.
3. N-(L-Arginino)succinate => L-Arginine + Fumarate. N-(L-Arginino)succinate <=> Fumarate + L-Arginine (R01086, EC 4.3.2.1). Catalysed by argininosuccinate lyase: AYR62_04755.

[Reaction sequence 3 (genes listed for only part of it)]
1. Ammonia => L-Glutamine. ATP + L-Glutamate + Ammonia <=> ADP + Orthophosphate + L-Glutamine (R00253, EC 6.3.1.2). Catalysed by glutamine synthetase: AYR62_06950.
2. L-Glutamine => Carbamoyl phosphate. 2 ATP + L-Glutamine + HCO3- + H2O <=> 2 ADP + Orthophosphate + L-Glutamate + Carbamoyl phosphate (R00575, EC 6.3.5.5). Catalysed by carbamoyl-phosphate synthase large subunit: AYR62_10060, AYR62_06420; carbamoyl-phosphate synthase small subunit: AYR62_10055, AYR62_06425.
3. Carbamoyl phosphate => L-Citrulline. Reaction R01398 (AYR62_12270, AYR62_04530), as in step 1 of reaction sequence 2.
4. L-Citrulline => N-(L-Arginino)succinate. Reaction R01954 (AYR62_04750), as in step 2 of reaction sequence 2.
5. N-(L-Arginino)succinate => L-Arginine. Reaction R01086 (AYR62_04755), as in step 3 of reaction sequence 2.
6. L-Arginine => CO2 + Ammonia. Reaction R13308. No gene is listed for this step.

[Further reactions]
- Ammonia <=> Carbamoyl phosphate. ATP + Ammonia + HCO3- <=> ADP + Carbamoyl phosphate + H2O (R00150, EC 2.7.2.2). Catalysed by carbamate kinase: AYR62_12265, AYR62_15750, AYR62_04540.
- L-Glutamate <=> Ammonia. L-Glutamate + NADP+ + H2O <=> 2-Oxoglutarate + Ammonia + NADPH + H+ (R00248, EC 1.4.1.4). Catalysed by glutamate dehydrogenase (NADP+): AYR62_11930.
- L-Arginine <=> L-Citrulline. L-Arginine + H2O <=> L-Citrulline + Ammonia (R00552, EC 3.5.3.6). Catalysed by arginine deiminase: AYR62_04525.
- L-Glutamine => Ammonia. L-Glutamine + H2O <=> L-Glutamate + Ammonia (R00256, EC 3.5.1.2, 6.3.5.5). Catalysed by carbamoyl-phosphate synthase large subunit: AYR62_10060, AYR62_06420; carbamoyl-phosphate synthase small subunit: AYR62_10055, AYR62_06425; phosphoribosylformylglycinamidine synthase subunit PurQ / glutaminase: AYR62_07470.

The pathway described above: Arginine biosynthesis - Secundilactobacillus paracollinoides
KEGG pathway lpd00220
Class: Metabolism > Amino acid metabolism

[Modules complete in this genome]
- Ornithine biosynthesis, glutamate => ornithine (M00028)
- Arginine biosynthesis, ornithine => arginine (M00844)
